Peptidoglycan biosynthesis in Thermotoga petrophila RKU-10

Class: Cell wall biogenesis. Proteins placed by automatic annotation (unreviewed entries).

Member: D-alanine--D-alanine ligase (EC 6.3.2.4). Genes: ddl (Tnap_0889, D2C7P4)
  2 D-alanine + ATP = D-alanyl-D-alanine + ADP + phosphate + H(+) [RHEA:11224]
Member: UDP-N-acetylmuramate dehydrogenase (EC 1.3.1.98). Genes: murB (Tnap_1092, D2C893)
  UDP-N-acetyl-alpha-D-muramate + NADP(+) = UDP-N-acetyl-3-O-(1-carboxyvinyl)-alpha-D-glucosamine + NADPH + H(+) [RHEA:12248]
Member: UDP-N-acetylmuramoyl-L-alanine--D-glutamate ligase (EC 6.3.2.9). Genes: murD (Tnap_0864, D2C7M0)
  UDP-N-acetyl-alpha-D-muramoyl-L-alanine + D-glutamate + ATP = UDP-N-acetyl-alpha-D-muramoyl-L-alanyl-D-glutamate + ADP + phosphate + H(+) [RHEA:16429]
Member: UDP-N-acetylglucosamine 1-carboxyvinyltransferase (EC 2.5.1.7). Genes: murA (Tnap_0738, D2C797)
  phosphoenolpyruvate + UDP-N-acetyl-alpha-D-glucosamine = UDP-N-acetyl-3-O-(1-carboxyvinyl)-alpha-D-glucosamine + phosphate [RHEA:18681]
Member: UDP-N-acetylmuramate--L-alanine ligase (EC 6.3.2.8). Genes: murC (Tnap_0861, D2C7L7)
  UDP-N-acetyl-alpha-D-muramate + L-alanine + ATP = UDP-N-acetyl-alpha-D-muramoyl-L-alanine + ADP + phosphate + H(+) [RHEA:23372]
Member: UDP-N-acetylmuramoyl-tripeptide--D-alanyl-D-alanine ligase (EC 6.3.2.10). Genes: murF (Tnap_0866, D2C7M2)
  D-alanyl-D-alanine + UDP-N-acetyl-alpha-D-muramoyl-L-alanyl-gamma-D-glutamyl-meso-2,6-diaminopimelate + ATP = UDP-N-acetyl-alpha-D-muramoyl-L-alanyl-gamma-D-glutamyl-meso-2,6-diaminopimeloyl-D-alanyl-D-alanine + ADP + phosphate + H(+) [RHEA:28374]
Member: phospho-N-acetylmuramoyl-pentapeptide-transferase (EC 2.7.8.13). Genes: mraY (Tnap_0865, D2C7M1)
  UDP-N-acetyl-alpha-D-muramoyl-L-alanyl-gamma-D-glutamyl-meso-2,6-diaminopimeloyl-D-alanyl-D-alanine + di-trans,octa-cis-undecaprenyl phosphate = di-trans,octa-cis-undecaprenyl diphospho-N-acetyl-alpha-D-muramoyl-L-alanyl-D-glutamyl-meso-2,6-diaminopimeloyl-D-alanyl-D-alanine + UMP [RHEA:28386]
Member: undecaprenyldiphospho-muramoylpentapeptide beta-N-acetylglucosaminyltransferase (EC 2.4.1.227). Genes: murG (Tnap_0862, D2C7L8)
  di-trans,octa-cis-undecaprenyl diphospho-N-acetyl-alpha-D-muramoyl-L-alanyl-D-glutamyl-meso-2,6-diaminopimeloyl-D-alanyl-D-alanine + UDP-N-acetyl-alpha-D-glucosamine = di-trans,octa-cis-undecaprenyl diphospho-[N-acetyl-alpha-D-glucosaminyl-(1->4)]-N-acetyl-alpha-D-muramoyl-L-alanyl-D-glutamyl-meso-2,6-diaminopimeloyl-D-alanyl-D-alanine + UDP + H(+) [RHEA:31227]
Other members. Genes: murJ (Tnap_0716, D2C775), murE (Tnap_0867, D2C7M3), Tnap_1120 (D2C8C1)
